Taurine and hypotaurine metabolism in Alistipes dispar
Subsystem of 2585119.3 (emmamglass/ProbioticsAndWomensHealth), a genome-scale metabolic model of Alistipes dispar. It holds 4 reactions and 3 genes.
The model file names no subsystems; reactions are grouped by the subsystem or pathway that their identifiers have in BiGG, VMH, KEGG or MetaCyc, so a group may be only a fragment of its pathway.
The model names genes by KEGG entries, such as ada:A5CPEGH6_05310. These are probably homologs, not this organism's own genes.

1. Acetate Kinase (Ec:2.7.2.1), EC 2.7.2.15
   ATP + Acetate ⇌ ADP + Acetylphosphate  (cytosol)
   Genes: ada:A5CPEGH6_05310

2. 3-Sulfino-L-alanine carboxy-lyase, EC 4.1.1.15, 4.1.1.29
   3-Sulfinoalanine + H+ → Hypotaurine + CO2  (cytosol)
   Genes: ada:A5CPEGH6_20260

3. 3-Sulfo-L-Alanine Carboxy-Lyase (Taurine-Forming), EC 4.1.1.-, 4.1.1.15, 4.1.1.29
   L-Cysteate + H+ → CO2 + Taurine  (cytosol)
   Genes: ada:A5CPEGH6_20260

4. (5-L-Glutamyl)-Peptide:Taurine 5-Glutamyltransferase, EC 2.3.2.2
   Taurine + (5-L-Glutamyl)-peptide ⇌ 5-Glutamyl-taurine + Peptide  (cytosol)
   Genes: hpaz:K756_11830

Genes: hpaz:K756_11830, ada:A5CPEGH6_05310, ada:A5CPEGH6_20260